Organism: Cardamine hirsuta
Source: MapMan bin assignment (PLAZA 5.0)

Genes assigned to this bin (1):
- CARHR129200

MapMan bin: Amino acid metabolism > degradation > arginine > urease accessory protein activities > urease accessory protein (ureD)
Identifier: 4.2.1.3.1
Parent bin: Amino acid metabolism > degradation > arginine > urease accessory protein activities
